Polyketide sugar unit biosynthesis - Yersinia entomophaga
KEGG pathway yeg00523
Organism: Yersinia entomophaga (Prokaryotes > Bacteria > Enterobacteria > Yersinia)
Derived from the reference map by orthology, which does not show that the pathway is active here.
Class: Metabolism > Metabolism of terpenoids and polyketides

dTDP-L-Rha biosynthesis, Glc-1P => dTDP-L-Rha (module M00793, partly present):
(1) D-Glucose 1-phosphate => dTDP-glucose. dTTP + D-Glucose 1-phosphate <=> Diphosphate + dTDP-glucose (R02328, EC 2.7.7.24). Catalysed by glucose-1-phosphate thymidylyltransferase: PL78_07515.
(2) dTDP-glucose => dTDP-4-oxo-6-deoxy-D-glucose. dTDP-glucose <=> dTDP-4-oxo-6-deoxy-D-glucose + H2O (R06513, EC 4.2.1.46). Catalysed by dTDP-glucose 4,6-dehydratase: PL78_07520.
(3) dTDP-4-oxo-6-deoxy-D-glucose => dTDP-4-dehydro-beta-L-rhamnose. Reaction R06514. No gene is listed for this step.
(4) dTDP-4-dehydro-beta-L-rhamnose => dTDP-L-rhamnose. Reaction R02777. No gene is listed for this step.
